Organism: Botrytis tulipae. Proteins placed by automatic annotation (unreviewed entries).

Sub-pathway: acetoacetyl-CoA from succinyl-CoA
Step 1 of 1: 3-oxoacid CoA-transferase (EC 2.8.3.5). Genes: BTUL_0180g00260 (A0A4Z1EEX5), BTUL_0095g00450 (A0A4Z1ET89)
  a 3-oxo acid + succinyl-CoA = a 3-oxoacyl-CoA + succinate [RHEA:24564]

Pathway: succinyl-CoA degradation (ketone metabolism) in Botrytis tulipae.
